Gut microbiome atlas model msp_0746: Phosphonate and phosphinate metabolism
Organism: unclassified Prevotella (metagenomic species pangenome msp_0746)
3 reactions.
The model file names no subsystems; reactions are grouped by the subsystem or pathway that their identifiers have in BiGG, VMH, KEGG or MetaCyc, so a group may be only a fragment of its pathway.

1. Phosphoenolpyruvate 2,3-phosphonomutase (rxn00462), EC 5.4.2.9
   Phosphoenolpyruvate => H+ + 3-Phosphonopyruvate  (cytosol)

2. (2-Aminoethyl)phosphonate:pyruvate aminotransferase (rxn02900), EC 2.6.1.37
   Pyruvate + Ciliatine <=> L-Alanine + Phosphonoacetaldehyde  (cytosol)

3. acetyl-CoA:demethylphosphinothricin N-acetyltransferase (rxn14043), EC 2.3.1.-, 2.3.1.183
   Acetyl-CoA + Demethylphosphinothricin <=> CoA + N-Adpt  (cytosol)